Protoporphyrin-IX biosynthesis in Ramlibacter humi

Class: Porphyrin-containing compound metabolism. Proteins placed by automatic annotation (unreviewed entries).

Sub-pathway: 5-aminolevulinate from L-glutamyl-tRNA(Glu)
Step 1 of 2: glutamyl-tRNA reductase (EC 1.2.1.70). Genes: hemA (EZ216_10275, A0A4Z0BZA7)
  (S)-4-amino-5-oxopentanoate + tRNA(Glu) + NADP(+) = L-glutamyl-tRNA(Glu) + NADPH + H(+) [RHEA:12344]
Step 2 of 2: glutamate-1-semialdehyde 2,1-aminomutase (EC 5.4.3.8). Genes: hemL (EZ216_08260, A0A4Z0BZC2)
  (S)-4-amino-5-oxopentanoate = 5-aminolevulinate [RHEA:14265]

Sub-pathway: coproporphyrinogen-III from 5-aminolevulinate
Step 1 of 4: porphobilinogen synthase (EC 4.2.1.24). Genes: hemB (EZ216_20475, A0A4Z0BFJ1)
  2 5-aminolevulinate = porphobilinogen + 2 H2O + H(+) [RHEA:24064]
Step 2 of 4: hydroxymethylbilane synthase (EC 2.5.1.61). Genes: hemC (EZ216_10365, A0A4Z0C1B5)
  4 porphobilinogen + H2O = hydroxymethylbilane + 4 NH4(+) [RHEA:13185]
Step 3 of 4: uroporphyrinogen-III synthase (EC 4.2.1.75). Genes: EZ216_10370 (A0A4Z0C0H7)
  hydroxymethylbilane = uroporphyrinogen III + H2O [RHEA:18965]
Step 4 of 4: uroporphyrinogen decarboxylase (EC 4.1.1.37). Genes: hemE (EZ216_17100, A0A4Z0BG46)
  uroporphyrinogen III + 4 H(+) = coproporphyrinogen III + 4 CO2 [RHEA:19865]

Sub-pathway: protoporphyrinogen-IX from coproporphyrinogen-III (AdoMet route)
Step 1 of 1: coproporphyrinogen dehydrogenase (EC 1.3.98.3). Genes: hemN (EZ216_01370, A0A4Z0CEZ1)
  coproporphyrinogen III + 2 S-adenosyl-L-methionine = protoporphyrinogen IX + 2 5'-deoxyadenosine + 2 L-methionine + 2 CO2 [RHEA:15425]

Sub-pathway: protoporphyrinogen-IX from coproporphyrinogen-III (O2 route)
Step 1 of 1: coproporphyrinogen oxidase (EC 1.3.3.3). Genes: hemF (EZ216_03055, A0A4Z0C908)
  coproporphyrinogen III + O2 + 2 H(+) = protoporphyrinogen IX + 2 CO2 + 2 H2O [RHEA:18257]

Sub-pathway: protoporphyrin-IX from protoporphyrinogen-IX
Step 1 of 1. Genes: EZ216_20480 (A0A4Z0BE22)
  protoporphyrinogen IX + 3 A = protoporphyrin IX + 3 AH2 [RHEA:62000]
